Vitamin B6 metabolism - Rhodoferax koreensis
KEGG pathway rhy00750
Organism: Rhodoferax koreensis (Prokaryotes > Bacteria > Betaproteobacteria > Rhodoferax)
Projected from a reference pathway through KEGG orthologs, so not all of it need apply to this organism.
Class: Metabolism > Metabolism of cofactors and vitamins

## Pyridoxal phosphate biosynthesis, erythrose-4P => pyridoxal-P (module M00124, partly present)
1) D-Erythrose 4-phosphate <=> 4-Phospho-D-erythronate. Reaction R01825. No gene is listed for this step.
2) 4-Phospho-D-erythronate <=> 2-Oxo-3-hydroxy-4-phosphobutanoate. Reaction R04210. No gene is listed for this step.
3) 2-Oxo-3-hydroxy-4-phosphobutanoate <=> O-Phospho-4-hydroxy-L-threonine. O-Phospho-4-hydroxy-L-threonine + 2-Oxoglutarate <=> 2-Oxo-3-hydroxy-4-phosphobutanoate + L-Glutamate (R05085, EC 2.6.1.52). Catalysed by phosphoserine aminotransferase: RD110_07825.
4) O-Phospho-4-hydroxy-L-threonine => 2-Amino-3-oxo-4-phosphonooxybutyrate. O-Phospho-4-hydroxy-L-threonine + NAD+ <=> 2-Amino-3-oxo-4-phosphonooxybutyrate + NADH + H+ (R05681, EC 1.1.1.262). Catalysed by 4-hydroxythreonine-4-phosphate dehydrogenase: RD110_06260, RD110_20435.
5) 2-Amino-3-oxo-4-phosphonooxybutyrate => 3-Amino-2-oxopropyl phosphate. 2-Amino-3-oxo-4-phosphonooxybutyrate <=> 3-Amino-2-oxopropyl phosphate + CO2 (R07406, EC 1.1.1.262). Catalysed by 4-hydroxythreonine-4-phosphate dehydrogenase: RD110_06260, RD110_20435.
6) 3-Amino-2-oxopropyl phosphate => Pyridoxine phosphate. 3-Amino-2-oxopropyl phosphate + 1-Deoxy-D-xylulose 5-phosphate <=> Pyridoxine phosphate + Orthophosphate + 2 H2O (R05838, EC 2.6.99.2). Catalysed by pyridoxine 5-phosphate synthase: RD110_07025.
7) Pyridoxine phosphate => Pyridoxal phosphate. Pyridoxine phosphate + Oxygen <=> Hydrogen peroxide + Pyridoxal phosphate (R00278, EC 1.4.3.5). Catalysed by pyridoxamine 5'-phosphate oxidase: RD110_13130.

## Further reactions
- O-Phospho-4-hydroxy-L-threonine => 4-Hydroxy-L-threonine. O-Phospho-4-hydroxy-L-threonine + H2O <=> 4-Hydroxy-L-threonine + Orthophosphate (R05086, EC 4.2.3.1). Catalysed by threonine synthase: RD110_07265.
- Pyridoxine <=> Pyridoxal. Pyridoxine + NADP+ <=> Pyridoxal + NADPH + H+ (R01708, EC 1.1.1.65). Catalysed by pyridoxine 4-dehydrogenase: RD110_21990, RD110_24665.
- Pyridoxine <=> Pyridoxal. Pyridoxine + Oxygen <=> Pyridoxal + Hydrogen peroxide (R01711, EC 1.4.3.5). Catalysed by pyridoxamine 5'-phosphate oxidase: RD110_13130.
- Pyridoxamine phosphate => Pyridoxal phosphate. Pyridoxamine phosphate + H2O + Oxygen <=> Pyridoxal phosphate + Ammonia + Hydrogen peroxide (R00277, EC 1.4.3.5). Catalysed by pyridoxamine 5'-phosphate oxidase: RD110_13130.
- Pyridoxamine <=> Pyridoxal. Pyridoxamine + H2O + Oxygen <=> Pyridoxal + Ammonia + Hydrogen peroxide (R01710, EC 1.4.3.5). Catalysed by pyridoxamine 5'-phosphate oxidase: RD110_13130.
